A KEGG organism pathway
Organism: Deinococcus taeanensis (Prokaryotes > Bacteria > Deinococcota > Deinococcus)
Projected from a reference pathway through KEGG orthologs, so not all of it need apply to this organism.

[Reaction sequence 1 (genes listed for only part of it)]
Step 1: Pyruvate => (R)-2-Methylmalate. Reaction R07399. No gene is listed for this step.
Step 2: (R)-2-Methylmalate <=> 2-Methylmaleate. (R)-2-Methylmalate <=> 2-Methylmaleate + H2O (R03896, EC 4.2.1.35). Catalysed by 3-isopropylmalate/(R)-2-methylmalate dehydratase large subunit: LAJ19_08270; 3-isopropylmalate/(R)-2-methylmalate dehydratase small subunit: LAJ19_08255.
Step 3: 2-Methylmaleate <=> D-erythro-3-Methylmalate. 2-Methylmaleate + H2O <=> D-erythro-3-Methylmalate (R03898, EC 4.2.1.35). Catalysed by 3-isopropylmalate/(R)-2-methylmalate dehydratase large subunit: LAJ19_08270; 3-isopropylmalate/(R)-2-methylmalate dehydratase small subunit: LAJ19_08255.
Step 4: D-erythro-3-Methylmalate <=> 2-Oxobutanoate. 2-Oxobutanoate + CO2 + NADH + H+ <=> D-erythro-3-Methylmalate + NAD+ (R00994, EC 1.1.1.85). Catalysed by 3-isopropylmalate dehydrogenase: leuB (LAJ19_08250).

[Further reactions]
  Pyruvate => (S)-2-Acetolactate. (S)-2-Acetolactate + CO2 <=> 2 Pyruvate (R00226, EC 2.2.1.6). Catalysed by acetolactate synthase I/II/III large subunit: ilvB (LAJ19_05705); acetolactate synthase I/III small subunit: ilvN (LAJ19_05710).
  Itaconate <=> Itaconyl-CoA. ATP + Itaconate + CoA <=> ADP + Orthophosphate + Itaconyl-CoA (R02404, EC 6.2.1.5). Catalysed by succinyl-CoA synthetase alpha subunit: sucD (LAJ19_06220); succinyl-CoA synthetase beta subunit: sucC (LAJ19_06225).
  Itaconyl-CoA <=> Itaconate. Succinyl-CoA + Itaconate <=> Succinate + Itaconyl-CoA (R02407, EC 2.8.3.-). Catalysed by itaconate CoA-transferase: LAJ19_17230.
  (3S)-Citramalyl-CoA <=> Itaconyl-CoA. (3S)-Citramalyl-CoA <=> Itaconyl-CoA + H2O (R02491, EC 4.2.1.56). Catalysed by itaconyl-CoA hydratase: LAJ19_17235.
  (S)-2-Methylmalate <=> (3S)-Citramalyl-CoA. Succinyl-CoA + (S)-2-Methylmalate <=> Succinate + (3S)-Citramalyl-CoA (R03154, EC 2.8.3.22). Catalysed by itaconate CoA-transferase: LAJ19_17230.

This pathway is C5-Branched dibasic acid metabolism - Deinococcus taeanensis.
KEGG pathway dtae00660
Class: Metabolism > Carbohydrate metabolism
